# Amino acid metabolism > biosynthesis > glutamate family

Organism: Gossypium hirsutum
Source: MapMan bin assignment (PLAZA 5.0)

Amino acid metabolism > biosynthesis > glutamate family > glutamate-derived amino acids (52):
- Gohir.A01G060300
- Gohir.A01G126900
- Gohir.A01G144400
- Gohir.A01G221500
- Gohir.A02G151100
- Gohir.A03G001400
- Gohir.A03G113900
- Gohir.A04G091000
- Gohir.A04G091100
- Gohir.A05G192600
- Gohir.A06G138700
- Gohir.A07G024700
- Gohir.A07G051900
- Gohir.A09G091300
- Gohir.A09G158200
- Gohir.A09G172900
- Gohir.A10G089500
- Gohir.A10G223400
- Gohir.A11G054600
- Gohir.A11G214300
- Gohir.A11G227533
- Gohir.A11G327900
- Gohir.A12G153200
- Gohir.A12G272000
- Gohir.A13G037500
- Gohir.A13G118600
- Gohir.D01G046800
- Gohir.D01G114300
- Gohir.D01G136200
- Gohir.D01G210500
- Gohir.D02G138300
- Gohir.D03G029200
- Gohir.D03G170933
- Gohir.D04G124500
- Gohir.D05G195800
- Gohir.D06G143500
- Gohir.D07G028300
- Gohir.D07G056400
- Gohir.D09G091300
- Gohir.D09G091400
- Gohir.D09G153600
- Gohir.D09G168600
- Gohir.D10G098600
- Gohir.D10G235800
- Gohir.D11G058200
- Gohir.D11G209100
- Gohir.D11G231200
- Gohir.D11G346800
- Gohir.D12G156600
- Gohir.D12G272800
- Gohir.D13G035800
- Gohir.D13G122400

Amino acid metabolism > biosynthesis > glutamate family > histidine (35):
- Gohir.D02G127900
- Gohir.D11G259201
- Gohir.D13G129300
- Gohir.D12G042900
- Gohir.D01G158300
- Gohir.A04G130600
- Gohir.D04G179600
- Gohir.D09G114300
- Gohir.D13G151200
- Gohir.D09G218200
- Gohir.D09G052300
- Gohir.D01G143966
- Gohir.A11G067600
- Gohir.D04G036400
- Gohir.D12G080201
- Gohir.D11G071500
- Gohir.A10G179900
- Gohir.D02G218100
- Gohir.A04G062600
- Gohir.1Z049452
- Gohir.A09G117500
- Gohir.D11G219700
- Gohir.D04G064100
- Gohir.D04G175800
- Gohir.1Z049352
- Gohir.A13G125500
- Gohir.A12G043400
- Gohir.D10G186800
- Gohir.A03G196800
- Gohir.A05G379100
- Gohir.A09G051200
- Gohir.D04G099600
- Gohir.A09G215700
- Gohir.D04G179650
- Gohir.A04G136500

Amino acid metabolism > biosynthesis > glutamate family > arginine and ornithine transporter (2):
Gohir.A05G159700, Gohir.D05G162400

Identifier: 4.1.1
Parent bin: Amino acid metabolism > biosynthesis
Child terms with annotated genes: Amino acid metabolism > biosynthesis > glutamate family > glutamate-derived amino acids (52); Amino acid metabolism > biosynthesis > glutamate family > histidine (35); Amino acid metabolism > biosynthesis > glutamate family > arginine and ornithine transporter (2)
